Pathway: Tyrosine metabolism - Campylobacter lanienae
KEGG pathway clx00350
Organism: Campylobacter lanienae (Prokaryotes > Bacteria > Campylobacterota > Campylobacter)
The steps and any description are KEGG's general ones. This genome's genes are matched to them by orthology.
Class: Metabolism > Amino acid metabolism

## Reactions
  L-Tyrosine <=> 3-(4-Hydroxyphenyl)pyruvate. L-Tyrosine + 2-Oxoglutarate <=> 3-(4-Hydroxyphenyl)pyruvate + L-Glutamate (R00734, EC 2.6.1.1, 2.6.1.9). Catalysed by aspartate aminotransferase: aspB (CLAN_0682); histidinol-phosphate aminotransferase: hisC (CLAN_0346).
